Gut microbiome atlas model msp_2090: Lipopolysaccharide biosynthesis
Organism: unclassified Prevotella (metagenomic species pangenome msp_2090)
4 reactions.
The model file names no subsystems; reactions are grouped by the subsystem or pathway that their identifiers have in BiGG, VMH, KEGG or MetaCyc, so a group may be only a fragment of its pathway.

1. 3-Deoxy-D-manno-octulosonate-8-phosphate 8-phosphohydrolase (rxn02404), EC 3.1.3.45
   H2O + 3-Deoxy-D-manno-octulosonate8-phosphate → Phosphate + H+ + KDO  (cytosol)

2. UDP-2,3-bis(3-hydroxytetradecanoyl)glucosamine diphosphatase (rxn03130), EC 3.6.1.-
   H2O + UDP-2,3-bis(3-hydroxytetradecanoyl)glucosamine → UMP + Lipid X  (cytosol)

3. UDP-2,3-bis(3-hydroxytetradecanoyl)-beta-D-glucosamine:2,3-bis-(3- (rxn03159), EC 2.4.1.182
   UDP-2,3-bis(3-hydroxytetradecanoyl)glucosamine + Lipid X ⇌ UDP + Lipid A disaccharide  (cytosol)

4. (R)-3-Hydroxytetradecanoly-[acyl-carrier-protein]:UDP-N-acetyl- (rxn06729), EC 2.3.1.129
   UDP-N-acetylglucosamine + HMA → UDP-3-O-(beta-hydroxymyristoyl)-N-acetylglucosamine + ACP  (cytosol)